Organism: Sutcliffiella cohnii. Proteins placed by automatic annotation (unreviewed entries).

Member: phosphatidylglycerol--prolipoprotein diacylglyceryl transferase (EC 2.5.1.145). Genes: lgt (BC6307_19005, A0A223KUM5), lgt (BC6307_19545, A0A223KV97)
  L-cysteinyl-[prolipoprotein] + a 1,2-diacyl-sn-glycero-3-phospho-(1'-sn-glycerol) = an S-1,2-diacyl-sn-glyceryl-L-cysteinyl-[prolipoprotein] + sn-glycerol 1-phosphate + H(+) [RHEA:56712]

Pathway: lipoprotein biosynthesis (diacylglyceryl transfer) (protein modification) in Sutcliffiella cohnii.
